TRNA-queuosine biosynthesis in Polystyrenella longa

Class: tRNA modification. Proteins placed by automatic annotation (unreviewed entries).

Member: preQ1 synthase (EC 1.7.1.13). Genes: queF (Pla110_27010, A0A518CP15)
  7-aminomethyl-7-carbaguanine + 2 NADP(+) = 7-cyano-7-carbaguanine + 2 NADPH + 3 H(+) [RHEA:13409]
Member: tRNA-guanosine(34) preQ1 transglycosylase (EC 2.4.2.29). Genes: tgt (Pla110_23430, A0A518CN12)
  7-aminomethyl-7-carbaguanine + guanosine(34) in tRNA = 7-aminomethyl-7-carbaguanosine(34) in tRNA + guanine [RHEA:24104]
Member: S-adenosylmethionine:tRNA ribosyltransferase-isomerase (EC 2.4.99.17). Genes: queA (Pla110_25860, A0A518CNP6)
  7-aminomethyl-7-carbaguanosine(34) in tRNA + S-adenosyl-L-methionine = epoxyqueuosine(34) in tRNA + adenine + L-methionine + 2 H(+) [RHEA:32155]
